A KEGG organism pathway
Organism: Salimicrobium jeotgali (Prokaryotes > Bacteria > Bacilli > Salimicrobium)
Derived from the reference map by orthology, which does not show that the pathway is active here.

Genes:
* AAV35_004835: long-chain fatty acid--CoA ligase [K01897; EC 6.2.1.3]
* AAV35_009385: long-chain fatty acid--CoA ligase [K01897; EC 6.2.1.3]
* AAV35_011585: AMP-dependent synthetase [K01897; EC 6.2.1.3]
* AAV35_004685: NADP-dependent isocitrate dehydrogenase [K00031; EC 1.1.1.42]
* AAV35_008570: hydroxymethylglutaryl-CoA lyase [K01640; EC 4.1.3.4]
* AAV35_009035: catalase HPII [K03781; EC 1.11.1.6]
* AAV35_012065: catalase [K03781; EC 1.11.1.6]
* AAV35_005565: superoxide dismutase [K04564; EC 1.15.1.1]

The pathway described above: Peroxisome - Salimicrobium jeotgali
KEGG pathway sje04146
Class: Cellular Processes > Transport and catabolism
